L-aspartate degradation I

Organism: Thellungiella parvula
Source: TparvulaCyc enzyme list, placed on PMN pathways by enzyme name (computationally predicted pathway/genome database)

Reactions in order:
1. L-aspartate + 2-oxoglutarate <=> oxaloacetate + L-glutamate (EC 2.6.1.1; ASPAMINOTRANS-RXN)
   enzyme: aspartate transaminase, encoded by TP6G24830, TP4G01300, TP4G13460, TP6G32080, TP2G01640, TP2G01800, TP2G01810, TP7G29790, TP6G13910

Genes (9): TP6G24830, TP4G01300, TP4G13460, TP6G32080, TP2G01640, TP2G01800, TP2G01810, TP7G29790, TP6G13910

Identifier: ASPARTATE-DEG1-PWY
Pathway class: L-aspartate Degradation
Evidence in the reference record: computational

Summary (from the reference record of this pathway):
In prokaryotes and eukaryotes the four-carbon amino acid aspartate is converted to the corresponding keto acid oxaloacetate by transamination using α-ketoglutarate as acceptor of the amino group. This reversible reaction also biosynthesizes aspartate (see pathway L-aspartate biosynthesis). Oxaloacetate is a tricarboxylic acid (TCA) cycle intermediate, as shown in the pathway link. Oxaloacetate can also be converted by phosphoenolpyruvate carboxykinase to phosphoenolpyruvate for use in gluconeogenesis (see pathway gluconeogenesis I). Aspartate is therefore a link between amino acid and carbohydrate metabolism. In addition, aspartate is a precursor for the biosynthesis of many other compounds including lysine, threonine, methionine and NAD+ (see aspartate superpathway and L-aspartate biosynthesis).

There are also several other routes for aspartate degradation. In mammals and most land vertebrates, aspartate can be degraded by entering the urea cycle at the point of citrulline, and is ultimately converted to fumarate (see pathway urea cycle). In another eukaryotic route, aspartate is degraded to malate as part of the reversible malate-aspartate shuttle found in liver, heart and kidney. This is one of several shuttle mechanisms used to transfer electrons from cytosolic NADH produced by glycolysis into the mitochondrion, because NADH itself cannot cross the inner mitochondrial membrane (see pathway L-aspartate degradation II). In prokaryotes, aspartate can be degraded to fumarate by aspartate ammonia-lyase (see pathway L-glutamate degradation II). [Voet04] [Gottschalk86] [Salway04a]
